PASK
Organism: Homo sapiens
Modification: phosphorylation
Evidence: text mining, prediction, high-throughput screens or automatic expansion of pathway diagrams; not curated as such by hand; the effect may be indirect
Protein name: PAS domain-containing serine/threonine-protein kinase

Proteins and sites reported downstream:
- GYS1: Ser641 [Sparser; PMID 29541418]